L-phenylalanine degradation in Sphingomonas sinipercae

Class: Amino-acid degradation. Proteins placed by automatic annotation (unreviewed entries).

Other members. Genes: fahA (G7078_02580, A0A6G7ZLI5)
